Cell wall organisation > cell wall proteins > hydroxyproline-rich glycoprotein activities > arabinogalactan-protein activities > Fasciclin-type arabinogalactan protein (FLA)
Zea mays, MapMan bin assignment (MapMan store resource 537)

Identifier: 21.4.1.1.3
Parent bin: Cell wall organisation > cell wall proteins > hydroxyproline-rich glycoprotein activities > arabinogalactan-protein activities

Genes assigned to this bin (27):
LOC100191197, LOC100191430, LOC100192072, LOC100193769, LOC100274054, LOC100274174, LOC100280729, LOC100281204, LOC100281475, LOC100283089, LOC100284749, LOC100284757, LOC100284765, LOC100284989, LOC100285015, LOC100304417, LOC100383093, LOC100501481, LOC103629688, LOC103641751, LOC103643069, LOC103647534, LOC103651026, LOC103654016, LOC109941448,
LOC542362, Zm00001d052818
